Organism: Trichoderma reesei QM6a. Proteins placed by automatic annotation (unreviewed entries).

Sub-pathway: alpha-D-mannose 1-phosphate from D-fructose 6-phosphate
Step 1 of 2: mannose-6-phosphate isomerase (EC 5.3.1.8). Genes: TRIREDRAFT_58701 (G0RF08), TRIREDRAFT_81700 (G0RUL4)
  D-mannose 6-phosphate = D-fructose 6-phosphate [RHEA:12356]
Step 2 of 2: phosphomannomutase (EC 5.4.2.8). Genes: TRIREDRAFT_121068 (G0REB4)
  alpha-D-mannose 1-phosphate = D-mannose 6-phosphate [RHEA:11140]

Sub-pathway: GDP-alpha-D-mannose from alpha-D-mannose 1-phosphate (GTP route)
Step 1 of 1: mannose-1-phosphate guanylyltransferase (EC 2.7.7.13). Genes: mpg1 (TRIREDRAFT_122551, G0RMQ5)
  alpha-D-mannose 1-phosphate + GTP + H(+) = GDP-alpha-D-mannose + diphosphate [RHEA:15229]

Pathway: GDP-alpha-D-mannose biosynthesis (nucleotide-sugar biosynthesis) in Trichoderma reesei QM6a.
